ABC transporters - Nocardia vulneris
KEGG pathway nvu02010
Organism: Nocardia vulneris (Prokaryotes > Bacteria > Actinomycetota > Nocardia)
Derived from the reference map by orthology, which does not show that the pathway is active here.
Only part of this genome's gene assignments is listed here.
Class: Environmental Information Processing > Membrane transport

Interactions and regulation (reference wiring, genes placed by orthology):
- Key: -> activation, -| inhibition, => induced expression, =| repressed expression, --- binding, -+- dissociation, ..> indirect effect, -/- lost interaction, ... state change.
- Sulfate/Thiosulfate is linked to cysT (relation type not given)
- Orthophosphate is linked to the complex of pstA + pstC + pstS (relation type not given)
- Lipopolysaccharide is linked to V7968_08330 [wzm] (relation type not given)
- Taurine is linked to V7968_08925 [tauA] (relation type not given)
- Molybdate is linked to modA (relation type not given)
- 2-Aminoethylphosphonate is linked to V7968_38640 [phnU] (relation type not given)
- Betaine/Choline/L-Proline is linked to V7968_00460 [opuC] (relation type not given)
- Mannitol/D-Sorbitol is linked to V7968_21590 [smoG] (relation type not given)
- Oligopeptide is linked to V7968_41365 [oppA]/V7968_41755 [oppA] (relation type not given)
- Glutathione is linked to V7968_08010 [gsiD] (relation type not given)
- Chitobiose is linked to V7968_33115 [dasB] (relation type not given)
- Phospholipid is linked to the complex of V7968_03635 [mlaE]/V7968_10375 [mlaE] + V7968_03625 [mlaD] group (V7968_03625 [mlaD], V7968_07135 [mlaD], V7968_07150 [mlaD], V7968_10395 [mlaD], V7968_15205 [mlaD]) (relation type not given)
- Coelichelin/Fe-enterobactin is linked to V7968_27275 [fepC] (relation type not given)
- L-Arabinose is linked to V7968_22510 [araF] (relation type not given)
- AI-2/D-Ribose/D-Xylose is linked to the complex of V7968_21310 [rbsC] + V7968_02195 [rbsB] (relation type not given)
- Cobalt ion is linked to the complex of cbiQ + V7968_29735 [cbiO] (relation type not given)
- Nickel is linked to the complex of cbiQ + V7968_29735 [cbiO] (relation type not given)
- sn-Glycerol 3-phosphate is linked to ugpC (relation type not given)

Genes:
- V7968_29735: ABC transporter ATP-binding protein [K02006]
- cbiQ (V7968_29740): cobalt/nickel transport system permease protein [K02008]
- modA (V7968_40445): molybdate transport system substrate-binding protein [K02020]
- pstC (V7968_10770): phosphate transport system permease protein [K02037]
- pstA (V7968_10775): phosphate transport system permease protein [K02038]
- pstS (V7968_10765): phosphate transport system substrate-binding protein [K02040]
- cysT (V7968_17185): sulfate/thiosulfate transport system permease protein [K02046]
- V7968_03635: ABC transporter permease [K02066]
- V7968_10375: ABC transporter permease [K02066]
- V7968_03625: MCE family protein [K02067]
- V7968_07135: MCE family protein [K02067]
- V7968_07150: MCE family protein [K02067]
- V7968_10395: MCE family protein [K02067]
- V7968_15205: MlaD family protein [K02067]
- ugpC (V7968_07225): sn-glycerol 3-phosphate transport system ATP-binding protein [K05816; EC 7.6.2.10]
- V7968_00460: ABC transporter substrate-binding protein [K05845]
- rbsD (V7968_23055): D-ribose pyranase [K06726; EC 5.4.99.62]
- V7968_08330: ABC transporter permease [K09690]
- ftsX (V7968_41950): cell division transport system permease protein [K09811]
- ftsE (V7968_41945): cell division transport system ATP-binding protein [K09812]
- V7968_21590: carbohydrate ABC transporter permease [K10229]
- V7968_02195: substrate-binding domain-containing protein [K10439]
- V7968_21310: ABC transporter permease [K10440]
- V7968_22510: substrate-binding domain-containing protein [K10537]
- V7968_38640: 2-aminoethylphosphonate ABC transporter permease subunit [K11083]
- V7968_08010: ABC transporter permease [K13891]
- V7968_08925: ABC transporter substrate-binding protein [K15551]
- V7968_41365: ABC transporter substrate-binding protein [K15580]
- V7968_41755: ABC transporter substrate-binding protein [K15580]
- cydC (V7968_10720): ATP-binding cassette, subfamily C, bacterial CydC [K16012]
- V7968_33115: N,N'-diacetylchitobiose transport system permease protein [K17330]
- V7968_08600: ABC transporter ATP-binding protein [K18887]
- V7968_27275: ABC transporter ATP-binding protein [K23188; EC 7.2.2.17, 7.2.2.-]
